L-proline biosynthesis in Streptococcus ictaluri 707-05

Class: Amino-acid biosynthesis. Proteins placed by automatic annotation (unreviewed entries).

Sub-pathway: L-glutamate 5-semialdehyde from L-glutamate
Step 1 of 2: glutamate 5-kinase (EC 2.7.2.11). Genes: proB (STRIC_1647, G5K4C7)
  L-glutamate + ATP = L-glutamyl 5-phosphate + ADP [RHEA:14877]
Step 2 of 2: glutamate-5-semialdehyde dehydrogenase (EC 1.2.1.41). Genes: proA (STRIC_1648, G5K4C8)
  L-glutamate 5-semialdehyde + phosphate + NADP(+) = L-glutamyl 5-phosphate + NADPH + H(+) [RHEA:19541]

Sub-pathway: L-proline from L-glutamate 5-semialdehyde
Step 1 of 1: pyrroline-5-carboxylate reductase (EC 1.5.1.2). Genes: proC (STRIC_1757, G5K4M0)
  L-proline + NADP(+) = (S)-1-pyrroline-5-carboxylate + NADPH + 2 H(+) [RHEA:14109]
  L-proline + NAD(+) = (S)-1-pyrroline-5-carboxylate + NADH + 2 H(+) [RHEA:14105]
